Glycine, serine and threonine metabolism - Dickeya zeae
KEGG pathway dzc00260
Organism: Dickeya zeae (Prokaryotes > Bacteria > Enterobacteria > Dickeya)
Derived from the reference map by orthology, which does not show that the pathway is active here.
Only part of this genome's gene assignments is listed here.
Class: Metabolism > Amino acid metabolism

[Serine biosynthesis, glycerate-3P => serine (module M00020, complete in this genome)]
1. 3-Phospho-D-glycerate <=> 3-Phosphonooxypyruvate. 3-Phospho-D-glycerate + NAD+ <=> 3-Phosphonooxypyruvate + NADH + H+ (R01513, EC 1.1.1.95). Catalysed by D-3-phosphoglycerate dehydrogenase / 2-oxoglutarate reductase: W909_04810, W909_17410.
2. 3-Phosphonooxypyruvate <=> O-Phospho-L-serine. O-Phospho-L-serine + 2-Oxoglutarate <=> 3-Phosphonooxypyruvate + L-Glutamate (R04173, EC 2.6.1.52). Catalysed by phosphoserine aminotransferase: W909_00070, W909_08605.
3. O-Phospho-L-serine => L-Serine. O-Phospho-L-serine + H2O <=> L-Serine + Orthophosphate (R00582, EC 3.1.3.3). Catalysed by phosphoserine phosphatase: serB (W909_02550); phosphoserine / homoserine phosphotransferase: thrH (W909_07030).

[Glycine cleavage system (module M00621, complete in this genome)]
1. Glycine + Lipoylprotein <=> [Protein]-S8-aminomethyldihydrolipoyllysine + CO2 (R03425, EC 1.4.4.2). Catalysed by glycine cleavage system P protein (glycine dehydrogenase): W909_03270.
2. [Protein]-S8-aminomethyldihydrolipoyllysine + Tetrahydrofolate <=> Dihydrolipoylprotein + 5,10-Methylenetetrahydrofolate + Ammonia (R04125, EC 2.1.2.10). Catalysed by glycine cleavage system T protein (aminomethyltransferase): gcvT (W909_03260).
3. Dihydrolipoylprotein => Lipoylprotein. Dihydrolipoylprotein + NAD+ <=> Lipoylprotein + NADH + H+ (R03815, EC 1.8.1.4). Catalysed by dihydrolipoyl dehydrogenase: W909_16810.
4. From the substrate of step 2: Glycine + Tetrahydrofolate => Ammonia + 5,10-Methylenetetrahydrofolate. Glycine + Tetrahydrofolate + NAD+ <=> 5,10-Methylenetetrahydrofolate + Ammonia + CO2 + NADH + H+ (R01221, EC 1.4.1.27). Catalysed by glycine cleavage system P protein (glycine dehydrogenase): W909_03270; dihydrolipoyl dehydrogenase: W909_16810; glycine cleavage system T protein (aminomethyltransferase): gcvT; glycine cleavage system H protein: W909_03265.

[Threonine biosynthesis, aspartate => homoserine => threonine (module M00018, partly present)]
1. L-Aspartate => 4-Phospho-L-aspartate. ATP + L-Aspartate <=> ADP + 4-Phospho-L-aspartate (R00480, EC 2.7.2.4). Catalysed by aspartate kinase: W909_17910; bifunctional aspartokinase / homoserine dehydrogenase 1: thrA (W909_17310); bifunctional aspartokinase / homoserine dehydrogenase 2: metL (W909_19205).
2. 4-Phospho-L-aspartate => L-Aspartate 4-semialdehyde. Reaction R02291.
3. L-Aspartate 4-semialdehyde <=> L-Homoserine. L-Homoserine + NAD+ <=> L-Aspartate 4-semialdehyde + NADH + H+ (R01773, EC 1.1.1.3). Catalysed by bifunctional aspartokinase / homoserine dehydrogenase 1: thrA; bifunctional aspartokinase / homoserine dehydrogenase 2: metL. Alternatively: L-Homoserine + NADP+ <=> L-Aspartate 4-semialdehyde + NADPH + H+ (R01775, EC 1.1.1.3). Catalysed by bifunctional aspartokinase / homoserine dehydrogenase 1: thrA; bifunctional aspartokinase / homoserine dehydrogenase 2: metL.
4. L-Homoserine => O-Phospho-L-homoserine. ATP + L-Homoserine <=> ADP + O-Phospho-L-homoserine (R01771, EC 2.7.1.39). Catalysed by phosphoserine / homoserine phosphotransferase: thrH.
5. O-Phospho-L-homoserine => L-Threonine. Reaction R01466.

[Further reactions]
L-Aspartate 4-semialdehyde => L-2,4-Diaminobutanoate. L-Glutamate + L-Aspartate 4-semialdehyde <=> 2-Oxoglutarate + L-2,4-Diaminobutanoate (R06977, EC 2.6.1.76). Catalysed by diaminobutyrate-2-oxoglutarate transaminase: W909_07395.
Glycine <=> L-Serine. 5,10-Methylenetetrahydrofolate + Glycine + H2O <=> Tetrahydrofolate + L-Serine (R00945, EC 2.1.2.1). Catalysed by glycine hydroxymethyltransferase: glyA (W909_14850).
L-Serine => Pyruvate. L-Serine <=> Pyruvate + Ammonia (R00220, EC 4.3.1.19). Catalysed by threonine dehydratase: W909_19080.
Glycine <=> L-2-Amino-3-oxobutanoic acid. Acetyl-CoA + Glycine <=> CoA + L-2-Amino-3-oxobutanoic acid (R00371, EC 2.3.1.29). Catalysed by glycine C-acetyltransferase: W909_00805.
L-Allothreonine => L-2-Amino-3-oxobutanoic acid. L-Allothreonine + NADP+ <=> L-2-Amino-3-oxobutanoic acid + NADPH + H+ (R10851, EC 1.1.1.381). Catalysed by 3-hydroxy acid dehydrogenase / malonic semialdehyde reductase: W909_07290, W909_09715.
L-Threonine => 2-Oxobutanoate. L-Threonine <=> 2-Oxobutanoate + Ammonia (R00996, EC 4.3.1.19). Catalysed by threonine dehydratase: W909_19080.
L-Threonine => L-2-Amino-3-oxobutanoic acid. L-Threonine + NAD+ <=> L-2-Amino-3-oxobutanoic acid + NADH + H+ (R01465, EC 1.1.1.103). Catalysed by threonine 3-dehydrogenase: tdh (W909_00810).
L-Serine => Phosphatidylserine. CDP-diacylglycerol + L-Serine <=> CMP + Phosphatidylserine (R01800, EC 2.7.8.8). Catalysed by CDP-diacylglycerol---serine O-phosphatidyltransferase: pssA (W909_15765).
D-Glycerate <=> Hydroxypyruvate. D-Glycerate + NAD+ <=> Hydroxypyruvate + NADH + H+ (R01388, EC 1.1.1.81). Catalysed by glyoxylate/hydroxypyruvate/2-ketogluconate reductase: W909_00165.
D-Glycerate <=> Hydroxypyruvate. D-Glycerate + NADP+ <=> Hydroxypyruvate + NADPH + H+ (R01392, EC 1.1.1.79, 1.1.1.81). Catalysed by glyoxylate/hydroxypyruvate/2-ketogluconate reductase: W909_00165.
D-Glycerate => 2-Phospho-D-glycerate. D-Glycerate + ATP <=> 2-Phospho-D-glycerate + ADP (R08572, EC 2.7.1.165). Catalysed by glycerate 2-kinase: W909_15995.
2-Phospho-D-glycerate <=> 3-Phospho-D-glycerate (R01518, EC 5.4.2.11). Catalysed by 2,3-bisphosphoglycerate-dependent phosphoglycerate mutase: gpmA (W909_06135); 2,3-bisphosphoglycerate-dependent phosphoglycerate mutase: W909_17370.

[Modules complete in this genome]
Serine biosynthesis, glycerate-3P => serine (M00020)
Glycine cleavage system (M00621)
